One subsystem of EMBL GEMs Marinilabilia salmonicolor JCM 21150, a genome-scale metabolic model of Marinilabilia salmonicolor JCM 21150: 21 reactions and 10 genes.
The model file names no subsystems; reactions are grouped by the subsystem or pathway that their identifiers have in BiGG, VMH, KEGG or MetaCyc, so a group may be only a fragment of its pathway.

1. 3-methylbutanoic acid transport via diffusion (extracellular to periplasm)
   3-Methylbutanoic acid [extracellular space] ⇌ 3-Methylbutanoic acid [periplasm]
   Genes: WP_010662636.1 or WP_010662662.1

2. Fatty acid (dodecanoate) transport via facilitated irreversible diffusion (extracellular to periplasm)
   Dodecanoate (n-C12:0) [extracellular space] → Dodecanoate (n-C12:0) [periplasm]
   Genes: WP_010662777.1

3. Fe-enterobactin transport via ton system (extracellular)
   Fe-enterobactin [extracellular space] + H+ [periplasm] → H+ [cytosol] + Fe-enterobactin [periplasm]

4. Guanine transport via diffusion (extracellular to periplasm)
   Guanine [extracellular space] ⇌ Guanine [periplasm]
   Genes: WP_010662636.1 or WP_010662662.1

5. Bicarbonate transport via diffusion (extracellular to periplasm)
   Bicarbonate [extracellular space] ⇌ Bicarbonate [periplasm]

6. Hexadecanoate transport via facilitated irreversible diffusion (extracellular to periplasm)
   Hexadecanoate (n-C16:0) [extracellular space] → Hexadecanoate (n-C16:0) [periplasm]
   Genes: WP_010662777.1

7. Hexadecenoate transport via facilitated irreversible diffusion (extracellular to periplasm)
   Hexadecenoate (n-C16:1) [extracellular space] → Hexadecenoate (n-C16:1) [periplasm]
   Genes: WP_010662777.1

8. 4-hydroxyphenylacetate transport via diffusion (extracellular to periplasm)
   4-Hydroxyphenylacetate [extracellular space] ⇌ 4-Hydroxyphenylacetate [periplasm]
   Genes: WP_010665089.1

9. Isobutyrate transport via diffusion (extracellular to periplasm)
   Isobutyrate [extracellular space] ⇌ Isobutyrate [periplasm]
   Genes: WP_010662636.1 or WP_010662662.1

10. KDO(2)-lipid IV A transport via vector (periplasm to extracellular)
   KDO(2)-lipid IV(A) [periplasm] → KDO(2)-lipid IV(A) [extracellular space]

11. Octadecanoate transport via facilitated irreversible diffusion (extracellular to periplasm)
   Octadecanoate (n-C18:0) [extracellular space] → Octadecanoate (n-C18:0) [periplasm]
   Genes: WP_010662777.1

12. Octadecenoate (n-C18:1) transport via facilitated irreversible diffusion (extracellular to periplasm)
   Octadecenoate (n-C18:1) [extracellular space] → Octadecenoate (n-C18:1) [periplasm]
   Genes: WP_010662777.1

13. Oxalate:Formate antiporter (extracellular to periplasm)
   Oxalate [extracellular space] ⇌ Oxalate [periplasm]
   Genes: WP_010662636.1 or WP_010662662.1

14. Protoheme transport irreversible out via diffusion (periplasm to extracellular)
   Protoheme [periplasm] → Protoheme [extracellular space]

15. Toluene  outer membrane porin transport
   Toluene [extracellular space] ⇌ Toluene [periplasm]
   Genes: WP_010662636.1 or WP_010662662.1

16. Tetradecanoate transport via facilitated irreversible diffusion (extracellular to periplasm)
   Tetradecanoate (n-C14:0) [extracellular space] → Tetradecanoate (n-C14:0) [periplasm]
   Genes: WP_010662777.1

17. Tetradecenoate transport via facilitated irreversible diffusion (extracellular to periplasm)
   Tetradecenoate (n-C14:1) [extracellular space] → Tetradecenoate (n-C14:1) [periplasm]
   Genes: WP_010662777.1

18. Novobiocin transport via diffusion (extracellular to periplasm)
   Novobiocin [extracellular space] ⇌ Novobiocin [periplasm]
   Genes: none (spontaneous)

19. Novobiocin transport via TolC system
   H+ [periplasm] + Novobiocin [periplasm] → H+ [cytosol] + Novobiocin [extracellular space]
   Genes: (WP_010662172.1 and WP_010662481.1 and WP_010664439.1) or (WP_010662461.1 and WP_010662481.1 and WP_010664439.1) or (WP_010662481.1 and WP_010662483.1 and WP_010664439.1) or (WP_010662481.1 and WP_010663879.1 and WP_010664439.1)

20. Rifampin transport via diffusion (extracellular to periplasm)
   Rifampin [extracellular space] ⇌ Rifampin [periplasm]
   Genes: none (spontaneous)

21. Rifampin transport via TolC system
   H+ [periplasm] + Rifampin [periplasm] → H+ [cytosol] + Rifampin [extracellular space]
   Genes: (WP_010662172.1 and WP_010662481.1 and WP_010664439.1) or (WP_010662461.1 and WP_010662481.1 and WP_010664439.1) or (WP_010662481.1 and WP_010662483.1 and WP_010664439.1) or (WP_010662481.1 and WP_010663879.1 and WP_010664439.1)

Genes: WP_010662636.1, WP_010662662.1, WP_010662777.1, WP_010665089.1, WP_010662172.1, WP_010662481.1, WP_010664439.1, WP_010662461.1, WP_010662483.1, WP_010663879.1

Subsystem: Transport, Outer Membrane